UDP-N-acetyl-alpha-D-glucosamine biosynthesis in Barrientosiimonas humi

Class: Nucleotide-sugar biosynthesis. Proteins placed by automatic annotation (unreviewed entries).

Sub-pathway: UDP-N-acetyl-alpha-D-glucosamine from N-acetyl-alpha-D-glucosamine 1-phosphate
Step 1 of 1: UDP-N-acetylglucosamine diphosphorylase (EC 2.7.7.23); glucosamine-1-phosphate N-acetyltransferase (EC 2.3.1.157). Genes: glmU (FB554_2438, A0A542XEM5)
  N-acetyl-alpha-D-glucosamine 1-phosphate + UTP + H(+) = UDP-N-acetyl-alpha-D-glucosamine + diphosphate [RHEA:13509]
  alpha-D-glucosamine 1-phosphate + acetyl-CoA = N-acetyl-alpha-D-glucosamine 1-phosphate + CoA + H(+) [RHEA:13725]
